Organism: Tropicibacter naphthalenivorans. Proteins placed by automatic annotation (unreviewed entries).

Sub-pathway: AMP from ADP
Step 1 of 1: adenylate kinase (EC 2.7.4.3). Genes: adk_1 (TRN7648_02192, A0A0P1GBL3), adk_2 (TRN7648_03814, A0A0P1GJ38)
  AMP + ATP = 2 ADP [RHEA:12973]

Sub-pathway: AMP from adenine
Step 1 of 1: adenine phosphoribosyltransferase (EC 2.4.2.7). Genes: apt (TRN7648_00609, A0A0P1GNM6)
  AMP + diphosphate = 5-phospho-alpha-D-ribose 1-diphosphate + adenine [RHEA:16609]

Pathway: AMP biosynthesis via salvage pathway (purine metabolism) in Tropicibacter naphthalenivorans.
